Purine biosynthesis in Bacterioplanoides SCSIO 12839

Genome GCF_024397975.1 (Gammaproteobacteria); 17 of 20 orthologous groups present.

- PurF, Glutamine phosphoribosylpyrophosphate amidotransferase (COG0034; EC 2.4.2.14): KFF03_RS07970 (WP_255860530.1, 506 aa)
  5-phospho-beta-D-ribosylamine + L-glutamate + diphosphate = 5-phospho-alpha-D-ribose 1-diphosphate + L-glutamine + H2O
- PurD, Phosphoribosylamine-glycine ligase (COG0151; EC 6.3.4.13): KFF03_RS14565 (WP_255857644.1, 428 aa)
  5-phospho-beta-D-ribosylamine + glycine + ATP = N(1)-(5-phospho-beta-D-ribosyl)glycinamide + ADP + phosphate + H(+)
- PurN, Folate-dependent phosphoribosylglycinamide formyltransferase (COG0299; EC 2.1.2.2): KFF03_RS06345 (WP_255859872.1, 230 aa)
  N(1)-(5-phospho-beta-D-ribosyl)glycinamide + (6R)-10-formyltetrahydrofolate = N(2)-formyl-N(1)-(5-phospho-beta-D-ribosyl)glycinamide + (6S)-5,6,7,8-tetrahydrofolate + H(+)
- PurT, Formate-dependent phosphoribosylglycinamide formyltransferase (COG0027; EC 2.1.2.-): KFF03_RS08360 (WP_255860619.1, 398 aa)
- PurU, Formyltetrahydrofolate hydrolase (COG0788; EC 3.5.1.10): KFF03_RS04385 (WP_255859138.1, 283 aa)
  (6R)-10-formyltetrahydrofolate + H2O = (6S)-5,6,7,8-tetrahydrofolate + formate + H(+)
- PurL1, Phosphoribosylformylglycinamidine (FGAM) synthase, synthetase domain (COG0046; EC 6.3.5.3): KFF03_RS05465 (WP_255859512.1, 1295 aa)
  N(2)-formyl-N(1)-(5-phospho-beta-D-ribosyl)glycinamide + L-glutamine + ATP + H2O = 2-formamido-N(1)-(5-O-phospho-beta-D-ribosyl)acetamidine + L-glutamate + ADP + phosphate + H(+)
- PurL2, Phosphoribosylformylglycinamidine (FGAM) synthase, glutamine amidotransferase domain (COG0047; EC 6.3.5.3): KFF03_RS05465 (WP_255859512.1, 1295 aa)
  N(2)-formyl-N(1)-(5-phospho-beta-D-ribosyl)glycinamide + L-glutamine + ATP + H2O = 2-formamido-N(1)-(5-O-phospho-beta-D-ribosyl)acetamidine + L-glutamate + ADP + phosphate + H(+)
- PurM, Phosphoribosylaminoimidazole (AIR) synthetase (COG0150; EC 6.3.3.1): KFF03_RS06350 (WP_255859873.1, 356 aa)
  2-formamido-N(1)-(5-O-phospho-beta-D-ribosyl)acetamidine + ATP = 5-amino-1-(5-phospho-beta-D-ribosyl)imidazole + ADP + phosphate + H(+)
- PurK, Phosphoribosylaminoimidazole carboxylase (NCAIR synthetase) (COG0026; EC 6.3.4.18): KFF03_RS11055 (WP_255856978.1, 358 aa)
  5-amino-1-(5-phospho-beta-D-ribosyl)imidazole + hydrogencarbonate + ATP = 5-carboxyamino-1-(5-phospho-D-ribosyl)imidazole + ADP + phosphate + 2 H(+)
- PurE, Phosphoribosylcarboxyaminoimidazole (NCAIR) mutase (COG0041; EC 5.4.99.18): KFF03_RS11050 (WP_255856977.1, 164 aa)
  5-carboxyamino-1-(5-phospho-D-ribosyl)imidazole + H(+) = 5-amino-1-(5-phospho-D-ribosyl)imidazole-4-carboxylate
- PurC, Phosphoribosylaminoimidazole-succinocarboxamide (SAICAR) synthase (COG0152; EC 6.3.2.6): KFF03_RS05695 (WP_255859573.1, 236 aa)
  5-amino-1-(5-phospho-D-ribosyl)imidazole-4-carboxylate + L-aspartate + ATP = (2S)-2-[5-amino-1-(5-phospho-beta-D-ribosyl)imidazole-4-carboxamido]succinate + ADP + phosphate + 2 H(+)
- PurB, Adenylosuccinate lyase (COG0015; EC 4.3.2.2): KFF03_RS10300 (WP_255860899.1, 455 aa)
  (1) N(6)-(1,2-dicarboxyethyl)-AMP = fumarate + AMP. (2) (2S)-2-[5-amino-1-(5-phospho-beta-D-ribosyl)imidazole-4-carboxamido]succinate = 5-amino-1-(5-phospho-beta-D-ribosyl)imidazole-4-carboxamide + fumarate
- PurH, Phosphoribosylaminoimidazolecarboxamide formyltransferase (AICAR transformylase) (COG0138; EC 2.1.2.3): KFF03_RS02985 (WP_255858803.1, 1072 aa), KFF03_RS14560 (WP_255857643.1, 543 aa)
  (6R)-10-formyltetrahydrofolate + 5-amino-1-(5-phospho-beta-D-ribosyl)imidazole-4-carboxamide = 5-formamido-1-(5-phospho-D-ribosyl)imidazole-4-carboxamide + (6S)-5,6,7,8-tetrahydrofolate
- PurA, Adenylosuccinate synthase (COG0104; EC 6.3.4.4): KFF03_RS15640 (WP_255860941.1, 430 aa)
  IMP + L-aspartate + GTP = N(6)-(1,2-dicarboxyethyl)-AMP + GDP + phosphate + 2 H(+)
- GuaB, IMP dehydrogenase/GMP reductase (COG0516; EC 1.1.1.205): KFF03_RS10790 (WP_255856909.1, 494 aa)
  IMP + NAD(+) + H2O = XMP + NADH + H(+)
- GuaA1, GMP synthase, glutamine amidotransferase domain (COG0518; EC 6.3.5.2): KFF03_RS07215 (WP_255860240.1, 233 aa), KFF03_RS10785 (WP_255856908.1, 524 aa)
  XMP + L-glutamine + ATP + H2O = GMP + L-glutamate + AMP + diphosphate + 2 H(+)
- GuaA2, GMP synthase, PP-ATPase domain/subunit (COG0519; EC 6.3.5.2): KFF03_RS10785 (WP_255856908.1, 524 aa)
  XMP + L-glutamine + ATP + H2O = GMP + L-glutamate + AMP + diphosphate + 2 H(+)
Not found in this genome: PurS (COG1828), PurP (COG1759), PurO (COG3363)
